Glutathione biosynthesis in Microvirga brassicacearum

Class: Sulfur metabolism. Proteins placed by automatic annotation (unreviewed entries).

Sub-pathway: glutathione from L-cysteine and L-glutamate
Step 2 of 2: glutathione synthase (EC 6.3.2.3). Genes: gshB (FEZ63_09455, A0A5N3PCY6)
  gamma-L-glutamyl-L-cysteine + glycine + ATP = glutathione + ADP + phosphate + H(+) [RHEA:13557]
